Urate degradation in Phytophthora sojae strain P6497

Class: Purine metabolism. Proteins placed by automatic annotation (unreviewed entries).

Sub-pathway: (S)-allantoin from urate
Step 1 of 3: factor independent urate hydroxylase (EC 1.7.3.3). Genes: PHYSODRAFT_469313 (G4YIB6), PHYSODRAFT_477479 (G4YIB9)
  urate + O2 + H2O = 5-hydroxyisourate + H2O2 [RHEA:21368]
